Organism: Homo sapiens

Components:
1. CCDC126 (Coiled-coil domain-containing protein 126, UniProt Q96EE4)
2. MFF (Mitochondrial fission factor, UniProt Q9GZY8)

hu.MAP: huMAP3_01419.1
Evidence: machine learning method evidence used in automatic assertion (ECO:0008004)

Complex: Predicted complex CCDC126-MFF
Complex Portal accession: CPX-13382